MapMan bin: Protein modification > phosphorylation > CMGC protein kinase superfamily > protein kinase (CLK/LAMMER)
Species: Durio zibethinus
Database: MapMan bin assignment (PLAZA 5.0)
Identifier: 18.4.3.2
Parent bin: Protein modification > phosphorylation > CMGC protein kinase superfamily

Genes assigned to this bin (5):
Duzib084G1281, Duzib093G0189, Duzib128G1901, Duzib168G0830, Duzib251G0519
